RNA biosynthesis > RNA polymerase II-dependent transcription > transcription co-activation > TFIId complex
Prasinoderma coloniale, MapMan bin assignment (PLAZA 5.0)

Identifier: 15.3.4.2
Parent bin: RNA biosynthesis > RNA polymerase II-dependent transcription > transcription co-activation
Child terms with annotated genes: RNA biosynthesis > RNA polymerase II-dependent transcription > transcription co-activation > TFIId complex > TATA-box-binding component (1); RNA biosynthesis > RNA polymerase II-dependent transcription > transcription co-activation > TFIId complex > component HAF/TAF1 (1); RNA biosynthesis > RNA polymerase II-dependent transcription > transcription co-activation > TFIId complex > component TAF2 (1); RNA biosynthesis > RNA polymerase II-dependent transcription > transcription co-activation > TFIId complex > component TAF7 (1); RNA biosynthesis > RNA polymerase II-dependent transcription > transcription co-activation > TFIId complex > component TAF11 (1); RNA biosynthesis > RNA polymerase II-dependent transcription > transcription co-activation > TFIId complex > component SPT3/TAF13 (1); RNA biosynthesis > RNA polymerase II-dependent transcription > transcription co-activation > TFIId complex > component TAF14 (1)

RNA biosynthesis > RNA polymerase II-dependent transcription > transcription co-activation > TFIId complex > TATA-box-binding component (1):
PRCOL_00000348

RNA biosynthesis > RNA polymerase II-dependent transcription > transcription co-activation > TFIId complex > component HAF/TAF1 (1):
PRCOL_00000485

RNA biosynthesis > RNA polymerase II-dependent transcription > transcription co-activation > TFIId complex > component TAF2 (1):
- PRCOL_00003918

RNA biosynthesis > RNA polymerase II-dependent transcription > transcription co-activation > TFIId complex > component TAF7 (1):
PRCOL_00003189

RNA biosynthesis > RNA polymerase II-dependent transcription > transcription co-activation > TFIId complex > component TAF11 (1):
- PRCOL_00001421

RNA biosynthesis > RNA polymerase II-dependent transcription > transcription co-activation > TFIId complex > component SPT3/TAF13 (1):
PRCOL_00006976

RNA biosynthesis > RNA polymerase II-dependent transcription > transcription co-activation > TFIId complex > component TAF14 (1):
PRCOL_00005988
